Organism: Mus musculus
Source: Rat Genome Database disease ontology annotations
Evidence codes: ISO sequence orthology

Genes annotated directly (34):
- Acan (aggrecan): ISO from ClinVar PMID:25419514
- Adgrv1 (adhesion G protein-coupled receptor V1): ISO from ClinVar PMID:24033266
- Ank2 (ankyrin 2, brain): ISO from ClinVar PMID:25741868
- Aqp4 (aquaporin 4): ISO PMID:20461409 | susceptibility, ISO PMID:21063116
- Arhgef28 (Rho guanine nucleotide exchange factor 28): ISO from ClinVar PMID:25741868
- Cdh23 (cadherin related 23 (otocadherin)): ISO from ClinVar PMID:25741868
- Col11a1 (collagen, type XI, alpha 1): ISO from ClinVar PMID:25741868
- Col4a4 (collagen, type IV, alpha 4): ISO from ClinVar PMID:12028435
- Cpap (centrosome assembly and centriole elongation protein): ISO from ClinVar PMID:25741868
- Dtna (dystrobrevin alpha): ISO from ClinVar PMID:25305078
- Epha2 (Eph receptor A2): ISO from ClinVar PMID:28492532
- Fas (Fas cell surface death receptor): ISO from ClinVar PMID:25741868
- H2-Eb1 (histocompatibility 2, class II antigen E beta): susceptibility, ISO PMID:12542204
- H2-M2 (histocompatibility 2, M region locus 2): ISO PMID:12542204
- H2-Q4 (histocompatibility 2, Q region locus 4): ISO PMID:12542204
- Hspa1a (heat shock protein family A (Hsp70) member 1A): susceptibility, ISO PMID:19241595
- Lrba (LPS-responsive beige-like anchor): ISO from ClinVar PMID:28492532
- Lrp4 (low density lipoprotein receptor-related protein 4): ISO from ClinVar PMID:25741868
- Lyst (lysosomal trafficking regulator): ISO from ClinVar PMID:25741868
- Manba (mannosidase, beta A, lysosomal): ISO from ClinVar PMID:18980795
- Mthfr (methylenetetrahydrofolate reductase): susceptibility, ISO PMID:23484733
- Myh14 (myosin, heavy polypeptide 14): ISO from ClinVar PMID:24033266
- Myh3 (myosin, heavy polypeptide 3, skeletal muscle, embryonic): ISO from ClinVar PMID:16642020
- Myo6 (myosin VI): ISO from ClinVar PMID:24033266
- Myo7a (myosin VIIA): ISO from ClinVar PMID:15606003
- Otogl (otogelin-like): ISO from ClinVar PMID:25741868
- Otop2 (otopetrin 2): ISO from ClinVar PMID:30311386
- Ptpn22 (protein tyrosine phosphatase, non-receptor type 22 (lymphoid)): ISO PMID:19780033
- Shroom2 (shroom family member 2): ISO from ClinVar PMID:25741868
- Timcc (TIM double twin CX3C motif chaperone): ISO from ClinVar PMID:25305078
- Tlr9 (toll-like receptor 9): ISO from ClinVar PMID:30311386
- Tnfrsf1b (tumor necrosis factor receptor superfamily, member 1b): ISO from ClinVar PMID:30311386
- Triobp (TRIO and F-actin binding protein): ISO from ClinVar PMID:35802133
- Ush1c (USH1 protein network component harmonin): ISO from ClinVar PMID:12136232

Genes annotated directly: ISO from ClinVar (18):
- Agl (amylo-1,6-glucosidase, 4-alpha-glucanotransferase)
- Cacna1d (calcium channel, voltage-dependent, L type, alpha 1D subunit)
- Cad (carbamoyl-phosphate synthetase 2, aspartate transcarbamylase, and dihydroorotase)
- Clec16a (C-type lectin domain family 16, member A)
- Eps8l2 (EPS8-like 2)
- Fscn2 (fascin actin-bundling protein 2)
- Fto (FTO alpha-ketoglutarate dependent dioxygenase)
- Kif1b (kinesin family member 1B)
- Mpdz (multiple PDZ domain crumbs cell polarity complex component)
- Mybbp1a (MYB binding protein (P160) 1a)
- Myo1c (myosin IC)
- Ptpn13 (protein tyrosine phosphatase, non-receptor type 13)
- Rabl6 (RAB, member RAS oncogene family-like 6)
- Spag17 (sperm associated antigen 17)
- Synj2 (synaptojanin 2)
- Tenm3 (teneurin transmembrane protein 3)
- Thada (thyroid adenoma associated)
- Tnc (tenascin C)

Disease: Meniere's disease
A vestibular disease characterized by vertigo, low-pitched tinnitus and hearing loss.
Identifier: DOID:9849
Synonyms: auditory vertigo; auditory vertigos; Aural Vertigo; Meniere's Syndrome; Meniere disease; Menieres Disease
Parent terms: is a endolymphatic hydrops
